MapMan bin: Cell cycle organisation > mitosis and meiosis > chromosome segregation > centromere assembly and maintenance > CENH3-recruitment factor (KNL2/Mis18)
Species: Triticum turgidum
Database: MapMan bin assignment (PLAZA 5.0)
Identifier: 13.3.2.2.4
Parent bin: Cell cycle organisation > mitosis and meiosis > chromosome segregation > centromere assembly and maintenance

Genes assigned to this bin (4):
TRITD2Av1G161740, TRITD2Av1G161700, TRITD2Bv1G136340, TRITD2Bv1G136300
